Organism: Hericium alpestre. Proteins placed by automatic annotation (unreviewed entries).

Sub-pathway: dimethylallyl diphosphate from isopentenyl diphosphate
Step 1 of 1: isopentenyl-diphosphate Delta-isomerase (EC 5.3.3.2). Genes: EWM64_g2066 (A0A4Z0A6G8)
  isopentenyl diphosphate = dimethylallyl diphosphate [RHEA:23284]

Pathway: dimethylallyl diphosphate biosynthesis (isoprenoid biosynthesis) in Hericium alpestre.
